Pyridoxal 5'-phosphate biosynthesis in Natrinema pellirubrum DSM 15624

Class: Cofactor biosynthesis. Proteins placed by automatic annotation (unreviewed entries).

Member: pyridoxal 5'-phosphate synthase (glutamine hydrolyzing) (EC 4.3.3.6). Genes: pdxS (C488_07172, L0JIW9)
  aldehydo-D-ribose 5-phosphate + D-glyceraldehyde 3-phosphate + L-glutamine = pyridoxal 5'-phosphate + L-glutamate + phosphate + 3 H2O + H(+) [RHEA:31507]
Member: pyridoxal 5'-phosphate synthase (glutamine hydrolyzing) (EC 4.3.3.6); glutaminase (EC 3.5.1.2). Genes: pdxT (C488_05432, L0JIP5)
  aldehydo-D-ribose 5-phosphate + D-glyceraldehyde 3-phosphate + L-glutamine = pyridoxal 5'-phosphate + L-glutamate + phosphate + 3 H2O + H(+) [RHEA:31507]
  L-glutamine + H2O = L-glutamate + NH4(+) [RHEA:15889]
